Organism: Candidatus Kuenenia stuttgartensis. Proteins placed by automatic annotation (unreviewed entries).

Sub-pathway: sulfite from sulfate
Step 1 of 3: sulfate adenylyltransferase (EC 2.7.7.4). Genes: sat (KSMBR1_3874, Q1Q354)
  sulfate + ATP + H(+) = adenosine 5'-phosphosulfate + diphosphate [RHEA:18133]
Step 2 of 3: adenylyl-sulfate kinase (EC 2.7.1.25). Genes: cysC (KSMBR1_1183, A0A2C9CDA8), cysC (KSMBR1_3957, A0A2C9CKI0)
  adenosine 5'-phosphosulfate + ATP = 3'-phosphoadenylyl sulfate + ADP + H(+) [RHEA:24152]

Pathway: hydrogen sulfide biosynthesis (sulfur metabolism) in Candidatus Kuenenia stuttgartensis.
